One subsystem of AGORA2 Lactobacillus paraplantarum D2 1, a genome-scale metabolic model of Lactobacillus paraplantarum D2 1, version 2.01: 153 reactions and 116 genes.
Reactions are grouped by the subsystem they have in other AGORA2 strains.

1. Demand for ATP, Cytosolic
   ATP + H2O → ADP + H+ + phosphate  (cytoplasm)

2. DNA replication
   → DNA replication  (cytoplasm)
   Genes: LPPLD21_RS02230 and LPPLD21_RS10515 and (LPPLD21_RS06115 or LPPLD21_RS00365) and LPPLD21_RS02755 and LPPLD21_RS01970 and LPPLD21_RS00825 and LPPLD21_RS04455 and LPPLD21_RS01715 and LPPLD21_RS01720 and (LPPLD21_RS17230 or LPPLD21_RS02785 or LPPLD21_RS06105) and LPPLD21_RS01975 and LPPLD21_RS04485 and LPPLD21_RS02770 and unknown gene and (LPPLD21_RS02015 or LPPLD21_RS02505) and LPPLD21_RS01755 and LPPLD21_RS01920 and LPPLD21_RS05880 and LPPLD21_RS00900 and unknown gene and LPPLD21_RS02750 and LPPLD21_RS10520 and LPPLD21_RS02775

3. Protein biosynthesis
   → Protein biosynthesis  (cytoplasm)
   Genes: LPPLD21_RS08425 and LPPLD21_RS00920 and LPPLD21_RS02800 and LPPLD21_RS02310 and LPPLD21_RS10530 and unknown gene and LPPLD21_RS00830 and LPPLD21_RS08325 and LPPLD21_RS04335 and LPPLD21_RS08455 and LPPLD21_RS08385 and LPPLD21_RS06895 and LPPLD21_RS08410 and LPPLD21_RS08370 and LPPLD21_RS08365 and LPPLD21_RS08400 and LPPLD21_RS08335 and LPPLD21_RS12205 and LPPLD21_RS08445 and LPPLD21_RS06820 and LPPLD21_RS08340 and LPPLD21_RS10535 and LPPLD21_RS05655 and LPPLD21_RS02315 and LPPLD21_RS05885 and LPPLD21_RS00370 and LPPLD21_RS08450 and LPPLD21_RS08465 and LPPLD21_RS02745 and LPPLD21_RS12400 and LPPLD21_RS02545 and LPPLD21_RS02235 and (LPPLD21_RS07015 or LPPLD21_RS08230) and LPPLD21_RS08415 and LPPLD21_RS08300 and LPPLD21_RS02240 and LPPLD21_RS02790 and (LPPLD21_RS04360 or LPPLD21_RS00610) and LPPLD21_RS00380 and LPPLD21_RS02780 and LPPLD21_RS00385 and LPPLD21_RS08345 and LPPLD21_RS14585 and LPPLD21_RS08355 and LPPLD21_RS08330 and LPPLD21_RS00865 and LPPLD21_RS00560 and LPPLD21_RS04390 and LPPLD21_RS08375 and LPPLD21_RS00565 and (LPPLD21_RS07995 or LPPLD21_RS01320) and LPPLD21_RS08380 and LPPLD21_RS00715 and LPPLD21_RS08350 and LPPLD21_RS05890 and LPPLD21_RS04330 and LPPLD21_RS00480 and LPPLD21_RS08525 and LPPLD21_RS14545 and LPPLD21_RS08305 and LPPLD21_RS10540 and LPPLD21_RS08360 and LPPLD21_RS00725 and LPPLD21_RS08420 and LPPLD21_RS13955 and LPPLD21_RS04385 and LPPLD21_RS00940 and LPPLD21_RS08405 and LPPLD21_RS14520 and LPPLD21_RS07070 and (LPPLD21_RS05535 or LPPLD21_RS08395) and LPPLD21_RS08390 and LPPLD21_RS02275 and LPPLD21_RS12830 and LPPLD21_RS08530 and LPPLD21_RS12235 and LPPLD21_RS04395

4. RNA transcription
   → RNA transcription  (cytoplasm)
   Genes: LPPLD21_RS02740 and LPPLD21_RS08285 and LPPLD21_RS01895 and LPPLD21_RS02895 and LPPLD21_RS02225 and unknown gene and LPPLD21_RS02495 and LPPLD21_RS02900 and LPPLD21_RS08460 and unknown gene and LPPLD21_RS00935 and LPPLD21_RS00895 and LPPLD21_RS08290

Boundary reactions, cytoplasm, leaves the system: 4-Hydroxy-benzyl alcohol; 5-deoxyribose; Hydroquinone; teichuronic acid (GlcA + GalNac, 45 repeating unit).

Boundary reactions, cytoplasm, both ways: 4,5-dihydroxy-2,3-pentanedione; Produced biomass; Peptidoglycan polymer (n-1 subunits).

Boundary reactions, extracellular, both ways: 1,2-Diacyl-sn-glycerol (dioctadecanoyl, n-C18:0); meso-2,6-Diaminoheptanedioate; 2-Dehydro-3-deoxy-D-gluconate; (3,4-dihydroxyphenyl)acetate; 3-Hydroxyphenylacetate; L-cysteate(1-); Acetate; Acetaldehyde; N-acetyl-D-glucosamine; Adenosylcobalamin; 2-Oxoglutarate; D-alanine; L-alanyl-L-aspartate; L-alanyl-L-glutamine; L-alanyl-L-glutamate; L-alanylglycine; L-alanyl-L-histidine; L-alanyl-L-leucine; L-alanyl-L-threonine; Allantoin; L-arabinose; Arbutin; Arsenobetaine; arsenite; arsenate; Biotin; butanesulfonate; benzoate; Benzamide; calcium(2+); Cob(I)alamin; Cob(II)alamin; Cadmium; cellobiose; L-cysteinylglycine; Choline; Choline sulfate; Chloride; Carbon dioxide; Co2+; L-Carnitine; cytosine; crotonobetaine; Cu2+; Dextrin; 2-deoxy-D-ribose; ethanesulfonate; Ethanol; Fe2+; Fe3+; Ferrichrome; Folate; Formate; D-Fructose; D-Galactose; galactitol; D-Glucosamine; gamma-butyrobetaine; D-glucose; D-gluconate; L-glutamine; L-glutamate; Glycine; Glycyl-L-asparagine; Glycyl-L-aspartate; glycine betaine; Glycerol; Glycerol 3-phosphate; Gly-Cys; Glycyl-L-glutamine; Glycyl-L-glutamate; Glycylleucine; Glycyl-L-methionine; Glycylphenylalanine; Glycylproline; Glycyl-L-tyrosine; proton; Water; hexanesulfonate; Hg2+; Hypoxanthine; L-isoleucine; Isethionic acid; potassium; D-lactate; L-lactate; L-leucine; L-lysine; L-malate; Maltose; Maltohexaose; maltotriose; D-Mannose; mannotriose (beta-1,4); Melibiose; D-Methionine; L-methionine; L-methionyl-L-alanine; L-methionine-R-sulfoxide; L-Methionine Sulfoxide; magnesium; Mn2+; D-Mannitol; 3-(n-Morpholino)Propanesulfonic Acid; Menaquinone 7; methanesulfonate; Sodium; Nicotinate; Ammonium; NMN; Nitrite; Nitrate; O2; Lead; L-phenylalanine; Protoheme; hydrogenphosphate; (R)-Pantothenate; L-proline; Putrescine; D-ribose; Riboflavin; Salicin; D-glucitol; D-serine; L-serine; Siroheme; sulfate; Spermidine; Stachyose; Succinate; Sucrose; sulfoacetate; Taurine; Thiamin; Trehalose; L-tyrosine; uracil; L-valine; Xanthine; aldehydo-D-xylose; Zinc.

Genes: LPPLD21_RS02230, LPPLD21_RS10515, LPPLD21_RS06115, LPPLD21_RS00365, LPPLD21_RS02755, LPPLD21_RS01970, LPPLD21_RS00825, LPPLD21_RS04455, LPPLD21_RS01715, LPPLD21_RS01720, LPPLD21_RS17230, LPPLD21_RS02785, LPPLD21_RS06105, LPPLD21_RS01975, LPPLD21_RS04485, LPPLD21_RS02770, LPPLD21_RS02015, LPPLD21_RS02505, LPPLD21_RS01755, LPPLD21_RS01920, LPPLD21_RS05880, LPPLD21_RS00900, LPPLD21_RS02750, LPPLD21_RS10520, LPPLD21_RS02775, LPPLD21_RS08425, LPPLD21_RS00920, LPPLD21_RS02800, LPPLD21_RS02310, LPPLD21_RS10530, LPPLD21_RS00830, LPPLD21_RS08325, LPPLD21_RS04335, LPPLD21_RS08455, LPPLD21_RS08385, LPPLD21_RS06895, LPPLD21_RS08410, LPPLD21_RS08370, LPPLD21_RS08365, LPPLD21_RS08400, LPPLD21_RS08335, LPPLD21_RS12205, LPPLD21_RS08445, LPPLD21_RS06820, LPPLD21_RS08340, LPPLD21_RS10535, LPPLD21_RS05655, LPPLD21_RS02315, LPPLD21_RS05885, LPPLD21_RS00370, LPPLD21_RS08450, LPPLD21_RS08465, LPPLD21_RS02745, LPPLD21_RS12400, LPPLD21_RS02545, LPPLD21_RS02235, LPPLD21_RS07015, LPPLD21_RS08230, LPPLD21_RS08415, LPPLD21_RS08300, LPPLD21_RS02240, LPPLD21_RS02790, LPPLD21_RS04360, LPPLD21_RS00610, LPPLD21_RS00380, LPPLD21_RS02780, LPPLD21_RS00385, LPPLD21_RS08345, LPPLD21_RS14585, LPPLD21_RS08355, LPPLD21_RS08330, LPPLD21_RS00865, LPPLD21_RS00560, LPPLD21_RS04390, LPPLD21_RS08375, LPPLD21_RS00565, LPPLD21_RS07995, LPPLD21_RS01320, LPPLD21_RS08380, LPPLD21_RS00715, LPPLD21_RS08350, LPPLD21_RS05890, LPPLD21_RS04330, LPPLD21_RS00480, LPPLD21_RS08525, LPPLD21_RS14545, LPPLD21_RS08305, LPPLD21_RS10540, LPPLD21_RS08360, LPPLD21_RS00725, LPPLD21_RS08420, LPPLD21_RS13955, LPPLD21_RS04385, LPPLD21_RS00940, LPPLD21_RS08405, LPPLD21_RS14520, LPPLD21_RS07070, LPPLD21_RS05535, LPPLD21_RS08395, LPPLD21_RS08390, LPPLD21_RS02275, LPPLD21_RS12830, LPPLD21_RS08530, LPPLD21_RS12235, LPPLD21_RS04395, LPPLD21_RS02740, LPPLD21_RS08285, LPPLD21_RS01895, LPPLD21_RS02895, LPPLD21_RS02225, LPPLD21_RS02495, LPPLD21_RS02900, LPPLD21_RS08460, LPPLD21_RS00935, LPPLD21_RS00895, LPPLD21_RS08290

Subsystem: Exchange/demand reaction